Organism: Mus musculus (translated from human by orthology)
Evidence: text mining, prediction, high-throughput screens or automatic expansion of pathway diagrams; not curated as such by hand

Text-mined or predicted regulation:
- Egf (Pro-epidermal growth factor) acts on [this gene product] [BEL-Large-Corpus; PMID 17081983]
- Transcription factors without a cited paper, each regulates transcription of [this gene product]: Cebpa, Egr1, Epas1, Esr1, Ets1, Foxa1, Gata3, Hnf4a, Mitf, Tfap2c [PAZAR, DoRothEA confidence D]; Etv1 [ReMap, DoRothEA confidence D]
- Phosphorylation at Ser100 by Egf [BEL-Large-Corpus; PMID 17081983]

Target: Gfod2
Identifier: Q9CYH5
Protein name: Glucose-fructose oxidoreductase domain-containing protein 2